Porphyrin metabolism - Pigmentiphaga aceris
KEGG pathway pacr00860
Organism: Pigmentiphaga aceris (Prokaryotes > Bacteria > Betaproteobacteria > Pigmentiphaga)
Derived from the reference map by orthology, which does not show that the pathway is active here.
Class: Metabolism > Metabolism of cofactors and vitamins

Heme biosynthesis, plants and bacteria, glutamate => heme (module M00121, complete in this genome)
Step 1: L-Glutamate => L-Glutamyl-tRNA(Glu). tRNA(Glu) + L-Glutamate + ATP <=> L-Glutamyl-tRNA(Glu) + Diphosphate + AMP (R05578, EC 6.1.1.17). Catalysed by glutamyl-tRNA synthetase: FXN63_05455.
Step 2: L-Glutamyl-tRNA(Glu) => (S)-4-Amino-5-oxopentanoate. L-Glutamyl-tRNA(Glu) + NADPH + H+ <=> (S)-4-Amino-5-oxopentanoate + tRNA(Glu) + NADP+ (R04109, EC 1.2.1.70). Catalysed by glutamyl-tRNA reductase: FXN63_03115.
Step 3: (S)-4-Amino-5-oxopentanoate => 5-Aminolevulinate. 5-Aminolevulinate <=> (S)-4-Amino-5-oxopentanoate (R02272, EC 5.4.3.8). Catalysed by glutamate-1-semialdehyde 2,1-aminomutase: hemL (FXN63_23290).
Step 4: 5-Aminolevulinate => Porphobilinogen. 2 5-Aminolevulinate <=> Porphobilinogen + 2 H2O (R00036, EC 4.2.1.24). Catalysed by porphobilinogen synthase: hemB (FXN63_24890).
Step 5: Porphobilinogen => Hydroxymethylbilane. 4 Porphobilinogen + H2O <=> Hydroxymethylbilane + 4 Ammonia (R00084, EC 2.5.1.61). Catalysed by hydroxymethylbilane synthase: hemC (FXN63_21340).
Step 6: Hydroxymethylbilane => Uroporphyrinogen III. Hydroxymethylbilane <=> Uroporphyrinogen III + H2O (R03165, EC 4.2.1.75). Catalysed by uroporphyrinogen-III synthase: FXN63_21335.
Step 7: Uroporphyrinogen III => Coproporphyrinogen III. Uroporphyrinogen III <=> Coproporphyrinogen III + 4 CO2 (R03197, EC 4.1.1.37). Catalysed by uroporphyrinogen decarboxylase: FXN63_26395.
Step 8: Coproporphyrinogen III => Protoporphyrinogen IX. Coproporphyrinogen III + Oxygen <=> Protoporphyrinogen IX + 2 CO2 + 2 H2O (R03220, EC 1.3.3.3). Catalysed by coproporphyrinogen III oxidase: hemF (FXN63_17265). Alternatively: Coproporphyrinogen III + 2 S-Adenosyl-L-methionine <=> Protoporphyrinogen IX + 2 CO2 + 2 L-Methionine + 2 5'-Deoxyadenosine (R06895, EC 1.3.98.3). Catalysed by oxygen-independent coproporphyrinogen III oxidase: hemN (FXN63_05600), FXN63_09460.
Step 9: Protoporphyrinogen IX => Protoporphyrin. Protoporphyrinogen IX + 3 Acceptor <=> Protoporphyrin + 3 Reduced acceptor (R12605, EC 1.3.99.-). Catalysed by protoporphyrinogen IX oxidase: FXN63_03015, FXN63_17020.
Step 10: Protoporphyrin => Heme. Protoporphyrin + Fe2+ <=> Heme + 2 H+ (R00310, EC 4.98.1.1). Catalysed by protoporphyrin/coproporphyrin ferrochelatase: FXN63_16150.

Cobalamin biosynthesis, cobyrinate a,c-diamide => cobalamin (module M00122, complete in this genome)
Step 1: Cob(II)yrinate a,c diamide => Adenosyl cobyrinate a,c diamide. 2 ATP + 2 Cob(II)yrinate a,c diamide + [Reduced NADPH---hemoprotein reductase] <=> 2 Triphosphate + 2 Adenosyl cobyrinate a,c diamide + [Oxidized NADPH---hemoprotein reductase] (R12184, EC 2.5.1.17). Catalysed by cob(I)alamin adenosyltransferase: FXN63_20350; cob(I)alamin adenosyltransferase: cobO (FXN63_26310).
Step 2: Adenosyl cobyrinate a,c diamide => Adenosyl cobyrinate hexaamide. Adenosyl cobyrinate a,c diamide + 4 L-Glutamine + 4 ATP + 4 H2O <=> Adenosyl cobyrinate hexaamide + 4 L-Glutamate + 4 Orthophosphate + 4 ADP (R05225, EC 6.3.5.10). Catalysed by adenosylcobyric acid synthase: FXN63_26340.
Step 3: Adenosyl cobyrinate hexaamide => Adenosyl cobinamide. ATP + Adenosyl cobyrinate hexaamide + (R)-1-Aminopropan-2-ol <=> ADP + Orthophosphate + Adenosyl cobinamide (R07302, EC 6.3.1.10). Catalysed by cobalamin biosynthesis protein CobC: FXN63_26330; adenosylcobinamide-phosphate synthase: FXN63_06255, cobD (FXN63_26325).
Step 4: Adenosyl cobinamide => Adenosyl cobinamide phosphate. Adenosyl cobinamide + ATP <=> Adenosyl cobinamide phosphate + ADP (R05221, EC 2.7.1.156). Catalysed by adenosylcobinamide kinase / adenosylcobinamide-phosphate guanylyltransferase: cobU (FXN63_26320). Alternatively: Adenosyl cobinamide + GTP <=> Adenosyl cobinamide phosphate + GDP (R06558, EC 2.7.1.156). Catalysed by adenosylcobinamide kinase / adenosylcobinamide-phosphate guanylyltransferase: cobU.
Alternative to steps 3-4: Adenosyl cobyrinate hexaamide => Adenosyl cobinamide phosphate. Adenosyl cobyrinate hexaamide + D-1-Aminopropan-2-ol O-phosphate + ATP <=> Adenosyl cobinamide phosphate + ADP + Orthophosphate (R06529, EC 6.3.1.10). Catalysed by cobalamin biosynthesis protein CobC: FXN63_26330; adenosylcobinamide-phosphate synthase: FXN63_06255, cobD.
Step 5: Adenosyl cobinamide phosphate => Adenosine-GDP-cobinamide. Adenosyl cobinamide phosphate + GTP <=> Adenosine-GDP-cobinamide + Diphosphate (R05222, EC 2.7.7.62). Catalysed by adenosylcobinamide kinase / adenosylcobinamide-phosphate guanylyltransferase: cobU.
Step 6: New starting compound: Dimethylbenzimidazole => N1-(5-Phospho-alpha-D-ribosyl)-5,6-dimethylbenzimidazole. Nicotinate D-ribonucleotide + Dimethylbenzimidazole <=> Nicotinate + N1-(5-Phospho-alpha-D-ribosyl)-5,6-dimethylbenzimidazole + H+ (R04148, EC 2.4.2.21). Catalysed by nicotinate-nucleotide--dimethylbenzimidazole phosphoribosyltransferase: cobT (FXN63_02595).
Step 7: N1-(5-Phospho-alpha-D-ribosyl)-5,6-dimethylbenzimidazole => alpha-Ribazole. N1-(5-Phospho-alpha-D-ribosyl)-5,6-dimethylbenzimidazole + H2O <=> alpha-Ribazole + Orthophosphate (R04594, EC 3.1.3.73). Catalysed by alpha-ribazole phosphatase: FXN63_02585.
Step 8: Adenosine-GDP-cobinamide + alpha-Ribazole => Cobamide coenzyme. Cobamide coenzyme + GMP <=> Adenosine-GDP-cobinamide + alpha-Ribazole (R05223, EC 2.7.8.26). Catalysed by adenosylcobinamide-GDP ribazoletransferase: cobS (FXN63_02590).

Further reactions
Uroporphyrinogen III => Precorrin 2. 2 S-Adenosyl-L-methionine + Uroporphyrinogen III <=> 2 S-Adenosyl-L-homocysteine + Precorrin 2 (R03194, EC 2.1.1.107). Catalysed by uroporphyrin-III C-methyltransferase: cobA (FXN63_20465), cobA (FXN63_08390); uroporphyrin-III C-methyltransferase: FXN63_21330.
Sirohydrochlorin => Cobalt-sirohydrochlorin. Sirohydrochlorin + Cobalt ion <=> Cobalt-sirohydrochlorin + 2 H+ (R05807, EC 4.99.1.3). Catalysed by sirohydrochlorin cobaltochelatase: FXN63_01615.
Cobyrinate => Cob(II)yrinate a,c diamide. Cobyrinate + 2 L-Glutamine + 2 ATP + 2 H2O <=> Cob(II)yrinate a,c diamide + 2 L-Glutamate + 2 ADP + 2 Orthophosphate (R05815, EC 6.3.5.11). Catalysed by cobyrinic acid a,c-diamide synthase: FXN63_26315.
Hydrogenobyrinate => Hydrogenobyrinate a,c diamide. Hydrogenobyrinate + 2 L-Glutamine + 2 ATP + 2 H2O <=> Hydrogenobyrinate a,c diamide + 2 Orthophosphate + 2 L-Glutamate + 2 ADP (R05224, EC 6.3.5.9). Catalysed by cobyrinic acid a,c-diamide synthase: FXN63_26315.
Coproporphyrin III => Fe-coproporphyrin III. Fe-coproporphyrin III + 2 H+ <=> Coproporphyrin III + Fe2+ (R11329, EC 4.99.1.9). Catalysed by protoporphyrin/coproporphyrin ferrochelatase: FXN63_16150.
Cob(I)yrinate a,c diamide => Adenosyl cobyrinate a,c diamide. Cob(I)yrinate a,c diamide + ATP <=> Adenosyl cobyrinate a,c diamide + Triphosphate (R05220, EC 2.5.1.17). Catalysed by cob(I)alamin adenosyltransferase: FXN63_20350; cob(I)alamin adenosyltransferase: cobO.
Uroporphyrinogen I => Coproporphyrinogen I. Uroporphyrinogen I <=> Coproporphyrinogen I + 4 CO2 (R04972, EC 4.1.1.37). Catalysed by uroporphyrinogen decarboxylase: FXN63_26395.
Fe2+ => Fe3+. Oxygen + 4 Fe2+ + 4 H+ <=> 4 Fe3+ + 2 H2O (R00078, EC 1.16.3.1). Catalysed by bacterioferritin: bfr (FXN63_00825).
Heme => Heme O. Heme + H2O + trans,trans-Farnesyl diphosphate <=> Heme O + Diphosphate (R07411, EC 2.5.1.141). Catalysed by heme o synthase: FXN63_02750.
Heme O => Heme A. Heme O + H2O + 2 Acceptor <=> Heme A + 2 Reduced acceptor (R07412, EC 1.17.99.9). Catalysed by heme a synthase: FXN63_02745.
Cob(I)alamin => Cobamide coenzyme. ATP + Cob(I)alamin <=> Triphosphate + Cobamide coenzyme (R01492, EC 2.5.1.17). Catalysed by cob(I)alamin adenosyltransferase: FXN63_20350; cob(I)alamin adenosyltransferase: cobO.
Cobinamide => Adenosyl cobinamide. ATP + Cobinamide <=> Triphosphate + Adenosyl cobinamide (R07268, EC 2.5.1.17). Catalysed by cob(I)alamin adenosyltransferase: FXN63_20350; cob(I)alamin adenosyltransferase: cobO.

Modules complete in this genome
Heme biosynthesis, plants and bacteria, glutamate => heme (M00121)
Cobalamin biosynthesis, cobyrinate a,c-diamide => cobalamin (M00122)
